Target: Arhgap4
Organism: Rattus norvegicus (translated from human by orthology)
Evidence: text mining, prediction, high-throughput screens or automatic expansion of pathway diagrams; not curated as such by hand
Identifier: A0A0G2JVF0

Text-mined or predicted regulation:
- Transcription factors without a cited paper, each regulates transcription of Arhgap4: A0A8I5ZMQ8, A6IHU9, A6KC47, E2f4, Egr1, Fos, Foxa1, Mitf, Tal1, Tfap2c [PAZAR, DoRothEA confidence D]; A0A8I6AE94, A6IQQ6, A6JL60, Etv1, Foxp2, Klf5, Nfyb, Nrf1, Pax5, Rara, Smad5, Sox9, Thap1 [ReMap, DoRothEA confidence D]; Ets1 [HOCOMOCO, PAZAR, DoRothEA confidence C]; Taf7 [ENCODE-proximal]